MapMan bin: RNA biosynthesis > RNA polymerase III-dependent transcription > TFIIIe transcription factor complex
Species: Schrenkiella parvula
Database: MapMan bin assignment (PLAZA 5.0)
Identifier: 15.4.5
Parent bin: RNA biosynthesis > RNA polymerase III-dependent transcription
Child terms with annotated genes: RNA biosynthesis > RNA polymerase III-dependent transcription > TFIIIe transcription factor complex > component RPC82 (1); RNA biosynthesis > RNA polymerase III-dependent transcription > TFIIIe transcription factor complex > component RPC34 (1); RNA biosynthesis > RNA polymerase III-dependent transcription > TFIIIe transcription factor complex > component RPC31 (1)

RNA biosynthesis > RNA polymerase III-dependent transcription > TFIIIe transcription factor complex > component RPC82 (1):
Sp5g13050

RNA biosynthesis > RNA polymerase III-dependent transcription > TFIIIe transcription factor complex > component RPC34 (1):
- Sp2g23520

RNA biosynthesis > RNA polymerase III-dependent transcription > TFIIIe transcription factor complex > component RPC31 (1):
- Sp6g01500
